Pathway: RNA polymerase - Mycolicibacterium pallens
KEGG pathway mpae03020
Organism: Mycolicibacterium pallens (Prokaryotes > Bacteria > Actinomycetota > Mycolicibacterium)
Genes are placed on KEGG's reference pathway by orthology. The organism may not use every step.
Class: Genetic Information Processing > Transcription

## Genes
  K0O64_04920: DNA-directed RNA polymerase subunit beta [K03043; EC 2.7.7.6]
  K0O64_04925: DNA-directed RNA polymerase subunit beta' [K03046; EC 2.7.7.6]
  K0O64_22975: DNA-directed RNA polymerase subunit alpha [K03040; EC 2.7.7.6]
  rpoZ (K0O64_13005): DNA-directed RNA polymerase subunit omega [K03060; EC 2.7.7.6]
